Pathway: Bacterial chemotaxis - Leadbettera azotonutricia
KEGG pathway taz02030
Organism: Leadbettera azotonutricia (Prokaryotes > Bacteria > Spirochaetota > Leadbettera)
Derived from the reference map by orthology, which does not show that the pathway is active here.
Class: Cellular Processes > Cell motility

Interactions and regulation (reference wiring, genes placed by orthology)
  TREAZ_1297 [cheA]/TREAZ_2442 [cheA] activates TREAZ_1368 [cheY]/TREAZ_2445 [cheY] and TREAZ_2052 [cheB] by phosphorylation.
  TREAZ_2052 [cheB] activates and inhibits TREAZ_0548 [mcp] group (TREAZ_0548 [mcp], TREAZ_0740 [mcp], TREAZ_1834 [mcp], TREAZ_2030 [mcp], TREAZ_2177 [mcp], TREAZ_2234 [mcp], TREAZ_2582 [mcp], TREAZ_3001 [mcp], TREAZ_3582 [mcp], TREAZ_3656 [mcp]) by demethylation.
  TREAZ_0548 [mcp] group activates the complex of TREAZ_0827 [cheW]/TREAZ_1296 [cheW] + TREAZ_1297 [cheA]/TREAZ_2442 [cheA].
  TREAZ_1368 [cheY]/TREAZ_2445 [cheY] acts indirectly on the complex of TREAZ_0171 [fliN] + fliM + fliG/TREAZ_1550 [fliG].
  The complex of TREAZ_0171 [fliN] + fliM + fliG/TREAZ_1550 [fliG] acts indirectly on the complex of TREAZ_0167 [motA] + TREAZ_0168 [motB].
  cheR activates and inhibits TREAZ_0548 [mcp] group by methylation.
  TREAZ_1295 [cheX]/TREAZ_2444 [cheX] inhibits TREAZ_1368 [cheY]/TREAZ_2445 [cheY] by dephosphorylation.
  TREAZ_0171 [fliN] inhibits TREAZ_1368 [cheY]/TREAZ_2445 [cheY] by dephosphorylation.
  D-Ribose activates TREAZ_0833 [rbsB] group (TREAZ_0833 [rbsB], TREAZ_1013 [rbsB], TREAZ_1804 [rbsB], TREAZ_2015 [rbsB]).
  D-Galactose activates TREAZ_2309 [mglB].

Genes
  TREAZ_0548: methyl-accepting chemotaxis protein [K03406]
  TREAZ_0740: putative methyl-accepting chemotaxis protein [K03406]
  TREAZ_1834: methyl-accepting chemotaxis protein [K03406]
  TREAZ_2030: methyl-accepting chemotaxis protein [K03406]
  TREAZ_2177: methyl-accepting chemotaxis protein [K03406]
  TREAZ_2234: methyl-accepting chemotaxis protein [K03406]
  TREAZ_2582: methyl-accepting chemotaxis protein DmcB [K03406]
  TREAZ_3001: methyl-accepting chemotaxis protein [K03406]
  TREAZ_3582: methyl-accepting chemotaxis sensory transducer [K03406]
  TREAZ_3656: methyl-accepting chemotaxis protein [K03406]
  TREAZ_0833: putative monosaccharide-transporting ATPase [K10439]
  TREAZ_1013: conserved hypothetical protein [K10439]
  TREAZ_1804: putative periplasmic binding protein/LacI transcriptional regulator [K10439]
  TREAZ_2015: periplasmic sugar-binding protein [K10439]
  TREAZ_2309: MglB-like protein [K10540]
  TREAZ_1297: chemotaxis protein CheA [K03407; EC 2.7.13.3]
  TREAZ_2442: PAS domain protein [K03407; EC 2.7.13.3]
  TREAZ_0827: purine-binding chemotaxis protein [K03408]
  TREAZ_1296: chemotaxis protein CheW [K03408]
  TREAZ_1368: chemotaxis protein Chey [K03413]
  TREAZ_2445: CheY-like protein [K03413]
  TREAZ_1295: chemotaxis protein CheX [K03409]
  TREAZ_2444: putative inhibitor of MCP methylation [K03409]
  TREAZ_2052: chemotaxis response regulator protein-glutamate methylesterase [K03412; EC 3.1.1.61, 3.5.1.44]
  cheR (TREAZ_2051): CheR methyltransferase, SAM-binding domain protein [K00575; EC 2.1.1.80]
  fliG (TREAZ_0890): flagellar motor switch protein FliG [K02410]
  TREAZ_1550: putative flagellar motor switch protein FliG [K02410]
  fliM (TREAZ_0170): flagellar motor switch protein FliM [K02416]
  TREAZ_0171: flagellar motor switch protein FliY [K02417]
  TREAZ_0167: chemotaxis protein PomA [K02556]
  TREAZ_0168: chemotaxis protein MotB [K02557]
